Organism: Desulfurella multipotens. Proteins placed by automatic annotation (unreviewed entries).

Member: starch synthase (EC 2.4.1.21). Genes: glgA (SAMN05660835_00212, A0A1G6I4M5)
  [(1->4)-alpha-D-glucosyl](n) + ADP-alpha-D-glucose = [(1->4)-alpha-D-glucosyl](n+1) + ADP + H(+) [RHEA:18189]

Pathway: glycogen biosynthesis (glycan biosynthesis) in Desulfurella multipotens.
